One subsystem of EMBL GEMs Proteiniphilum saccharofermentans, a genome-scale metabolic model of Proteiniphilum saccharofermentans: 3 reactions and 3 genes.
The model file names no subsystems; reactions are grouped by the subsystem or pathway that their identifiers have in BiGG, VMH, KEGG or MetaCyc, so a group may be only a fragment of its pathway.

- FMN + H2O -> Phosphate + Riboflavin in the cytosol. ACP1 FMN (EC 3.1.3.2), encoded by WP_076928445.1.
- GTP + 3 H2O -> Formate + 2 H+ + Diphosphate + 2 5 Diamino 6 hydroxy 4 5 phosphoribosylamino pyrimidine in the cytosol. GTP cyclohydrolase II, encoded by WP_019540667.1.
- H+ + H2O + 2 5 Diamino 6 hydroxy 4 5 phosphoribosylamino pyrimidine -> 5-Amino-6-(5'-phosphoribosylamino)uracil + Ammonium in the cytosol. Diaminohydroxyphosphoribosylaminopyrimidine deaminase, encoded by WP_076931833.1.

Subsystem: Riboflavin metabolism